# Integrated stress response (ISR) signaling pathway - Tetrahymena thermophila
KEGG pathway tet04156
Organism: Tetrahymena thermophila (Eukaryotes > Protists > Alveolates > Ciliates)
Genes are placed on KEGG's reference pathway by orthology. The organism may not use every step.
Class: Cellular Processes > Cell growth and death

## Genes
  TTHERM_000351139: heat shock-binding protein 70, ER luminal protein [K09490; EC 5.6.1.10]
  TTHERM_00171850: heat shock-binding protein 70, ER luminal protein [K09490; EC 5.6.1.10]
  TTHERM_00351140: heat shock-binding protein 70, ER luminal protein [K09490; EC 5.6.1.10]
  TTHERM_00467680: Serine/Threonine kinase domain protein [K16196; EC 2.7.11.1]
  TTHERM_00726040: RWD domain protein [K16196; EC 2.7.11.1]
  TTHERM_000780499: autophagy protein Atg8 ubiquitin-like protein [K08341]
  TTHERM_00500940: autophagy protein Atg8 ubiquitin-like protein [K08341]
  TTHERM_00522490: autophagy protein Atg8 ubiquitin-like protein [K08341]
  TTHERM_00158520: hypothetical protein [K04079]
  TTHERM_00848090: eukaryotic translation initiation factor 2 alpha subunit [K03237]
  TTHERM_00780700: domain found in IF2B/IF5 protein [K03238]
  TTHERM_00390040: eukaryotic translation initiation factor 2 gamma subunit [K03242]
  TTHERM_00787070: translation initiation factor 2B subunit, eIF-2B alpha/beta/delta family protein [K03239]
  TTHERM_00193960: translation initiation factor 2B subunit, eIF-2B alpha/beta/delta family protein [K03754]
  TTHERM_00656080: nucleotidyl transferase family protein [K03241]
  TTHERM_00931950: translation initiation factor 2B subunit, eIF-2B alpha/beta/delta family protein [K03680]
  TTHERM_00530550: translation initiation factor eIF-2B subunit epsilon, putative [K03240]
  TTHERM_00238830: serine/threonine-protein phosphatase PP1 [K06269; EC 3.1.3.16]
  TTHERM_00865290: serine/threonine-protein phosphatase PP1 [K06269; EC 3.1.3.16]
  TTHERM_00895620: molecular chaperone DnaK [K04043]
  TTHERM_01014750: chaperone protein DnaK [K04043]
  TTHERM_00196370: chaperonin CPN60-1 [K04077; EC 5.6.1.7]
  TTHERM_00338240: TCP-1/CPN60 chaperonin family protein [K04077; EC 5.6.1.7]
  TTHERM_00147600: phosphatidylinositol 3- and 4-kinase family protein [K07203; EC 2.7.11.1]
  TTHERM_000147483: required for amino acid permease transport from the to the cell surface protein [K08266]
  TTHERM_000227669: required for amino acid permease transport from the to the cell surface protein [K08266]
  TTHERM_00147480: required for amino acid permease transport from the to the cell surface protein [K08266]
  TTHERM_00637610: telomere length regulation protein [K11137]
  TTHERM_00239310: ChaC-like protein [K07232; EC 4.3.2.7]
